A KEGG organism pathway
Organism: Staphylococcus capitis subsp. capitis (Prokaryotes > Bacteria > Bacilli > Staphylococcus)
Genes are placed on KEGG's reference pathway by orthology. The organism may not use every step.

## Reaction sequence 1 (genes listed for only part of it)
1) Acetyl-CoA <=> Acetoacetyl-CoA. 2 Acetyl-CoA <=> CoA + Acetoacetyl-CoA (R00238, EC 2.3.1.9). Catalysed by acetyl-CoA C-acetyltransferase: AYP1020_2109, yhfS (AYP1020_2323).
2) Acetoacetyl-CoA + Acetyl-CoA => (S)-3-Hydroxy-3-methylglutaryl-CoA. (S)-3-Hydroxy-3-methylglutaryl-CoA + CoA <=> Acetyl-CoA + H2O + Acetoacetyl-CoA (R01978, EC 2.3.3.10). Catalysed by hydroxymethylglutaryl-CoA synthase: pksG (AYP1020_1715).
3) (S)-3-Hydroxy-3-methylglutaryl-CoA => Acetoacetate + Acetyl-CoA. Reaction R01360. No gene is listed for this step.
4) Acetoacetate <=> (R)-3-Hydroxybutanoate. (R)-3-Hydroxybutanoate + NAD+ <=> Acetoacetate + NADH + H+ (R01361, EC 1.1.1.30). Catalysed by 3-hydroxybutyrate dehydrogenase: bdhA (AYP1020_1947).
5) From the product of step 3: Acetoacetate => Acetone. Reaction R01366. No gene is listed for this step.

## Further reactions
* 4-Aminobutanoate <=> Succinate semialdehyde. 4-Aminobutanoate + 2-Oxoglutarate <=> Succinate semialdehyde + L-Glutamate (R01648, EC 2.6.1.19). Catalysed by 4-aminobutyrate aminotransferase: puuE (AYP1020_1773).
* Acetoacetate <=> Acetoacetyl-CoA. Succinyl-CoA + Acetoacetate <=> Succinate + Acetoacetyl-CoA (R00410, EC 2.8.3.5). Catalysed by 3-oxoacid CoA-transferase subunit A: scoA (AYP1020_2110); 3-oxoacid CoA-transferase subunit B: scoB (AYP1020_2111).
* Propan-2-ol <=> Acetone. Propan-2-ol + NAD+ <=> Acetone + NADH + H+ (R10703, EC 1.1.1.-). Catalysed by alcohol dehydrogenase: yjmD (AYP1020_1705).
* Succinate <=> Fumarate. Quinone + Succinate <=> Hydroquinone + Fumarate (R02164, EC 1.3.5.1). Catalysed by succinate dehydrogenase flavoprotein subunit: frdA (AYP1020_0473); succinate dehydrogenase iron-sulfur subunit: frdB (AYP1020_0474); succinate dehydrogenase cytochrome b subunit: sdhC (AYP1020_0472).
* Pyruvate => (S)-2-Acetolactate. (S)-2-Acetolactate + CO2 <=> 2 Pyruvate (R00226, EC 2.2.1.6). Catalysed by acetolactate synthase I/II/III large subunit: ilvB (AYP1020_1242), alsS (AYP1020_1768); acetolactate synthase I/III small subunit: AYP1020_1243.
* (S)-2-Acetolactate => (R)-Acetoin. (S)-2-Acetolactate <=> (R)-Acetoin + CO2 (R02948, EC 4.1.1.5). Catalysed by acetolactate decarboxylase: aldC (AYP1020_1767).
* (R)-Acetoin <=> (R,R)-Butane-2,3-diol. (R,R)-Butane-2,3-diol + NAD+ <=> (R)-Acetoin + NADH + H+ (R02946, EC 1.1.1.4). Catalysed by (R,R)-butanediol dehydrogenase / meso-butanediol dehydrogenase / diacetyl reductase: gutB (AYP1020_1631); meso-butanediol dehydrogenase / (S,S)-butanediol dehydrogenase / diacetyl reductase: butA (AYP1020_1850).
* Diacetyl => (R)-Acetoin. (R)-Acetoin + NAD+ <=> Diacetyl + NADH + H+ (R02855, EC 1.1.1.303). Catalysed by (R,R)-butanediol dehydrogenase / meso-butanediol dehydrogenase / diacetyl reductase: gutB; meso-butanediol dehydrogenase / (S,S)-butanediol dehydrogenase / diacetyl reductase: butA.
* Diacetyl => (S)-Acetoin. Diacetyl + NADH + H+ <=> (S)-Acetoin + NAD+ (R09078, EC 1.1.1.304). Catalysed by meso-butanediol dehydrogenase / (S,S)-butanediol dehydrogenase / diacetyl reductase: butA.
* (S)-Acetoin <=> (S,S)-Butane-2,3-diol. (S,S)-Butane-2,3-diol + NAD+ <=> (S)-Acetoin + NADH + H+ (R03707, EC 1.1.1.76). Catalysed by meso-butanediol dehydrogenase / (S,S)-butanediol dehydrogenase / diacetyl reductase: butA.
* Pyruvate => Acetyl-CoA. 2 Reduced ferredoxin + Acetyl-CoA + CO2 + 2 H+ <=> 2 Oxidized ferredoxin + Pyruvate + CoA (R01196, EC 1.2.7.11). Catalysed by 2-oxoglutarate/2-oxoacid ferredoxin oxidoreductase subunit alpha: korA (AYP1020_0598); 2-oxoglutarate/2-oxoacid ferredoxin oxidoreductase subunit beta: korB (AYP1020_0599).
* meso-2,3-Butanediol <=> (S)-Acetoin. meso-2,3-Butanediol + NAD+ <=> (S)-Acetoin + NADH + H+ (R10504, EC 1.1.1.-). Catalysed by (R,R)-butanediol dehydrogenase / meso-butanediol dehydrogenase / diacetyl reductase: gutB.
* meso-2,3-Butanediol <=> (R)-Acetoin. meso-2,3-Butanediol + NAD+ <=> (R)-Acetoin + NADH + H+ (R10505, EC 1.1.1.-). Catalysed by meso-butanediol dehydrogenase / (S,S)-butanediol dehydrogenase / diacetyl reductase: butA.

Name of this pathway: Butanoate metabolism - Staphylococcus capitis subsp. capitis
KEGG pathway scap00650
Class: Metabolism > Carbohydrate metabolism
